Isopentenyl diphosphate biosynthesis via DXP pathway in Luteimonas yindakuii

Class: Isoprenoid biosynthesis. Proteins placed by automatic annotation (unreviewed entries).

Sub-pathway: isopentenyl diphosphate from 1-deoxy-D-xylulose 5-phosphate
Step 1 of 6: 1-deoxy-D-xylulose-5-phosphate reductoisomerase (EC 1.1.1.267). Genes: dxr (E4582_02270, A0A4Z1R2G2)
  2-C-methyl-D-erythritol 4-phosphate + NADP(+) = 1-deoxy-D-xylulose 5-phosphate + NADPH + H(+) [RHEA:13717]
Step 2 of 6: 2-C-methyl-D-erythritol 4-phosphate cytidylyltransferase (EC 2.7.7.60). Genes: ispD (E4582_01285, A0A4Z1RIR8)
  2-C-methyl-D-erythritol 4-phosphate + CTP + H(+) = 4-CDP-2-C-methyl-D-erythritol + diphosphate [RHEA:13429]
Step 3 of 6: 4-(cytidine 5'-diphospho)-2-C-methyl-D-erythritol kinase (EC 2.7.1.148). Genes: ispE (E4582_07540, A0A4Z1R594)
  4-CDP-2-C-methyl-D-erythritol + ATP = 4-CDP-2-C-methyl-D-erythritol 2-phosphate + ADP + H(+) [RHEA:18437]
Step 4 of 6: 2-C-methyl-D-erythritol 2,4-cyclodiphosphate synthase (EC 4.6.1.12). Genes: ispF (E4582_01290, A0A4Z1R1Z8)
  4-CDP-2-C-methyl-D-erythritol 2-phosphate = 2-C-methyl-D-erythritol 2,4-cyclic diphosphate + CMP [RHEA:23864]
Step 5 of 6: (E)-4-hydroxy-3-methylbut-2-enyl-diphosphate synthase (flavodoxin) (EC 1.17.7.3). Genes: ispG (E4582_04840, A0A4Z1R6K1)
  (2E)-4-hydroxy-3-methylbut-2-enyl diphosphate + oxidized [flavodoxin] + H2O + 2 H(+) = 2-C-methyl-D-erythritol 2,4-cyclic diphosphate + reduced [flavodoxin] [RHEA:43604]
Step 6 of 6: 4-hydroxy-3-methylbut-2-enyl diphosphate reductase (EC 1.17.7.4). Genes: ispH (E4582_01575, A0A4Z1R4X8)
  isopentenyl diphosphate + 2 oxidized [2Fe-2S]-[ferredoxin] + H2O = (2E)-4-hydroxy-3-methylbut-2-enyl diphosphate + 2 reduced [2Fe-2S]-[ferredoxin] + 2 H(+) [RHEA:24488]
  dimethylallyl diphosphate + 2 oxidized [2Fe-2S]-[ferredoxin] + H2O = (2E)-4-hydroxy-3-methylbut-2-enyl diphosphate + 2 reduced [2Fe-2S]-[ferredoxin] + 2 H(+) [RHEA:24825]
